Staphyloxanthin biosynthesis in Algoriphagus faecimaris

Class: Carotenoid biosynthesis. Proteins placed by automatic annotation (unreviewed entries).

Other members. Genes: SAMN04488104_105317 (A0A1G6X9L5)
